L-homocysteine biosynthesis in Cloacibacillus porcorum

Class: Amino-acid biosynthesis. Proteins placed by automatic annotation (unreviewed entries).

Sub-pathway: L-homocysteine from S-adenosyl-L-homocysteine
Step 1 of 1: adenosylhomocysteinase (EC 3.13.2.1). Genes: ahcY (BED41_09670, A0A1B2I5Q6)
  S-adenosyl-L-homocysteine + H2O = L-homocysteine + adenosine [RHEA:21708]
